# FGF21
Organism: Homo sapiens
Evidence: text mining, prediction, high-throughput screens or automatic expansion of pathway diagrams; not curated as such by hand
Identifier: Q9NSA1
Protein name: Fibroblast growth factor 21

Text-mined or predicted regulation:
1. NFIL3 (Nuclear factor interleukin-3-regulated protein) represses transcription of FGF21 [ExTRI, GEREDB; PMID 20851878, 23283977]
2. RORA (Nuclear receptor ROR-alpha) induces transcription of FGF21 [ExTRI, GEREDB; PMID 20332535, 23073827]
3. AHR (Aryl hydrocarbon receptor) induces transcription of FGF21 [ExTRI; PMID 24769090]
4. BHLHA15 (Class A basic helix-loop-helix protein 15) induces transcription of FGF21 [ExTRI; PMID 24549397]
5. NFE2L2 (Nuclear factor erythroid 2-related factor 2) induces transcription of FGF21 [ExTRI; PMID 21852674]
6. NR1H2 (Oxysterols receptor LXR-beta) induces transcription of FGF21 [ExTRI; PMID 23073827]
7. SP1 (Transcription factor Sp1) induces transcription of FGF21 [ExTRI; PMID 23018034]
8. STAT5A (Signal transducer and activator of transcription 5A) induces transcription of FGF21 [ExTRI; PMID 22166977]
9. Transcription factors without a cited paper, each regulates transcription of FGF21: CEBPA, HNF4A, STAT1 [PAZAR, DoRothEA confidence D]; CEBPB, CTCF, E2F6, EP300, HDAC2, HEY1, IRF1, MAX, MYC, NRF1, RAD21, USF1, YY1 [ENCODE-distal]